# Spliceosome - Galendromus occidentalis (western predatory mite)
KEGG pathway goe03040
Organism: Galendromus occidentalis (western predatory mite) (Eukaryotes > Animals > other Arthropods > Chelicerates)
The steps and any description are KEGG's general ones. This genome's genes are matched to them by orthology.
Class: Genetic Information Processing > Transcription

After transcription, eukaryotic mRNA precursors contain protein-coding exons and noncoding introns. In the following splicing, introns are excised and exons are joined by a macromolecular complex, the spliceosome. The standard spliceosome is made up of five small nuclear ribonucleoproteins (snRNPs), U1, U2, U4, U5, and U6 snRNPs, and several spliceosome-associated proteins (SAPs). Spliceosomes are not a simple stable complex, but a dynamic family of particles that assemble on the mRNA precursor and help fold it into a conformation that allows transesterification to proceed. Various spliceosome forms (e.g. A-, B- and C-complexes) have been identified.

## Genes
114828009: U1 spliceosomal RNA [K14276]
114828256: U1 spliceosomal RNA [K14276]
114828362: U1 spliceosomal RNA [K14276]
114828363: U1 spliceosomal RNA [K14276]
114828522: U1 spliceosomal RNA [K14276]
114828194: U2 spliceosomal RNA [K14277]
114828429: U2 spliceosomal RNA [K14277]
114828595: U2 spliceosomal RNA [K14277]
114828191: U4 spliceosomal RNA [K14278]
114828466: U4 spliceosomal RNA [K14278]
114828122: U6 spliceosomal RNA [K14280]
114828123: U6 spliceosomal RNA [K14280]
114828286: U6 spliceosomal RNA [K14280]
114828349: U6 spliceosomal RNA [K14280]
114828409: U6 spliceosomal RNA [K14280]
114828541: U6 spliceosomal RNA [K14280]
114828542: U6 spliceosomal RNA [K14280]
100899693: probable ATP-dependent RNA helicase DDX46 [K12811; EC 5.6.2.7]
100908837: probable ATP-dependent RNA helicase DDX46 [K12811; EC 5.6.2.7]
Hel25E (100905739): spliceosome RNA helicase DDX39B [K12812; EC 5.6.2.7]
l(2)37Cb (100903862): pre-mRNA-splicing factor ATP-dependent RNA helicase DHX16 [K12813; EC 5.6.2.6]
Prp16 (100908171): LOW QUALITY PROTEIN: pre-mRNA-splicing factor ATP-dependent RNA helicase PRP16 [K12815; EC 5.6.2.6]
100907202: pre-mRNA-processing factor 17 [K12816]
Prp18 (100907599): pre-mRNA-splicing factor 18 [K12817]
pea (100902713): ATP-dependent RNA helicase DHX8 [K12818; EC 5.6.2.6]
Slu7 (100906893): pre-mRNA-splicing factor Slu7 [K12819]
Dhx15 (100898570): putative pre-mRNA-splicing factor ATP-dependent RNA helicase PRP1 [K12820; EC 5.6.2.6]
SmB (100904788): small nuclear ribonucleoprotein-associated protein B [K11086]
SmD1 (100906926): small nuclear ribonucleoprotein Sm D1 [K11087]
SmD2 (100902512): probable small nuclear ribonucleoprotein Sm D2 [K11096]
SmD3 (100900418): small nuclear ribonucleoprotein Sm D3 [K11088]
SmE (100904151): probable small nuclear ribonucleoprotein E [K11097]
SmF (100907953): small nuclear ribonucleoprotein F [K11098]
SNRPG (100898864): small nuclear ribonucleoprotein G [K11099]
100900753: U1 small nuclear ribonucleoprotein 70 kDa isoform X2 [K11093]
100897327: U1 small nuclear ribonucleoprotein C [K11095]
100902764: U1 small nuclear ribonucleoprotein C [K11095]
100902336: pre-mRNA-processing factor 40 homolog B [K12821]
100907714: ATP-dependent RNA helicase p62 [K12823; EC 5.6.2.7]
100899577: transcription elongation regulator 1 [K12824]
108864682: RNA-binding protein cabeza [K13098]
100905910: U2 small nuclear ribonucleoprotein A' [K11092]
snf (100906934): LOW QUALITY PROTEIN: U1 small nuclear ribonucleoprotein A [K11094]
Sf3a1 (100906266): splicing factor 3A subunit 1 [K12825]
Sf3a2 (100902085): splicing factor 3A subunit 2 [K12826]
noi (100906846): splicing factor 3A subunit 3 [K12827]
Sf3b1 (100903011): splicing factor 3B subunit 1 [K12828]
Sf3b2 (100898631): splicing factor 3B subunit 2 [K12829]
Sf3b3 (100905684): splicing factor 3B subunit 3 [K12830]
Spx (100908642): splicing factor 3B subunit 4 [K12831]
Sf3b6 (100908404): splicing factor 3B subunit 6 [K12833]
Phf5a (100900755): PHD finger-like domain-containing protein 5A [K12834]
100908147: ATP-dependent RNA helicase DDX42 [K12835; EC 5.6.2.7]
U2af38 (100907105): splicing factor U2af 38 kDa subunit [K12836]
U2af50 (100899754): splicing factor U2AF 50 kDa subunit [K12837]
hfp (100906372): poly(U)-binding-splicing factor PUF60 [K12838]
Spf30 (108863930): survival of motor neuron-related-splicing factor 30 [K12839]
Spf45 (100908141): splicing factor 45 [K12840]
100900410: U2 snRNP-associated SURP motif-containing protein [K12842]
LSm3 (100901306): U6 snRNA-associated Sm-like protein LSm3 [K12622]
100899842: U6 snRNA-associated Sm-like protein LSm4 [K12623]
100904904: U6 snRNA-associated Sm-like protein LSm4 [K12623]
100905189: U6 snRNA-associated Sm-like protein LSm5 [K12624]
100904549: U6 snRNA-associated Sm-like protein LSm6 [K12625]
LSm7 (100900559): U6 snRNA-associated Sm-like protein LSm7 [K12626]
Prp3 (100902410): U4/U6 small nuclear ribonucleoprotein Prp3 [K12843]
U4-U6-60K (100901874): U4/U6 small nuclear ribonucleoprotein Prp4 [K12662]
100903604: peptidyl-prolyl cis-trans isomerase H [K09567; EC 5.2.1.8]
Prp31 (100902524): U4/U6 small nuclear ribonucleoprotein Prp31 [K12844]
hoip (100898345): NHP2-like protein 1 homolog [K12845]
ytr (100901808): U4/U6.U5 small nuclear ribonucleoprotein 27 kDa protein [K12846]
Usp39 (100900217): U4/U6.U5 tri-snRNP-associated protein 2 [K12847]
100901210: U4/U6.U5 tri-snRNP-associated protein 1 [K11984]
100901083: zinc finger matrin-type protein 2 [K12848]
Prp38 (100905085): pre-mRNA-splicing factor 38A [K12849]
100909058: pre-mRNA-splicing factor 38B [K12850]
100905068: 116 kDa U5 small nuclear ribonucleoprotein component [K12852]
Brr2 (100898706): U5 small nuclear ribonucleoprotein 200 kDa helicase [K12854; EC 5.6.2.6]
Prp6 (100901529): pre-mRNA-processing factor 6 [K12855]
Prp8 (100905455): pre-mRNA-processing-splicing factor 8 [K12856]
100900905: U5 small nuclear ribonucleoprotein 40 kDa protein [K12857]
100899893: probable ATP-dependent RNA helicase DDX23 [K12858; EC 5.6.2.7]
Dim1 (100899332): thioredoxin-like protein 4A [K12859]
Prp19 (100898339): pre-mRNA-processing factor 19 [K10599; EC 2.3.2.27]
Cdc5 (100901535): cell division cycle 5-like protein [K12860]
BCAS2 (100901853): pre-mRNA-splicing factor SPF27 [K12861]
100901944: pleiotropic regulator 1 [K12862]
c12.1 (100905474): protein CWC15 homolog [K12863]
100907964: beta-catenin-like protein 1 [K12864]
100898673: heat shock 70 kDa protein cognate 4 [K03283]
100901513: LOW QUALITY PROTEIN: heat shock protein 68 [K03283]
100902853: heat shock 70 kDa protein cognate 4-like [K03283]
100904169: heat shock 70 kDa protein cognate 4 [K03283]
100904593: heat shock 70 kDa protein cognate 4 [K03283]
100906770: heat shock 70 kDa protein cognate 4 [K03283]
100908744: heat shock 70 kDa protein cognate 4 [K03283]
PQBP1 (100902863): polyglutamine-binding protein 1 [K12865]
100901523: WW domain-binding protein 11 [K12866]
fand (100906661): pre-mRNA-splicing factor SYF1 [K12867]
100900098: pre-mRNA-splicing factor syf2 [K12868]
100900526: pre-mRNA-splicing factor SYF2 [K12868]
crn (100900097): crooked neck-like protein 1 [K12869]
100906542: pre-mRNA-splicing factor ISY1 homolog [K12870]
Cypl (100907273): peptidyl-prolyl cis-trans isomerase-like 1 isoform X1 [K12733; EC 5.2.1.8]
100900621: LOW QUALITY PROTEIN: peptidyl-prolyl cis-trans isomerase E [K09564; EC 5.2.1.8]
100897277: coiled-coil domain-containing protein 12 [K12871]
100908574: pre-mRNA-splicing factor RBM22 [K12872]
l(1)10Bb (100909217): protein BUD31 homolog [K12873]
100904723: RNA helicase aquarius [K12874]
100901420: eukaryotic initiation factor 4A-III [K13025; EC 5.6.2.7]
tsu (100906730): RNA-binding protein 8A [K12876]
mago (100897377): protein mago nashi [K12877]
Hpr1 (100906246): THO complex subunit 1 [K12878]
tho2 (100898292): THO complex subunit 2 [K12879]
tex (100897947): THO complex subunit 3 [K12880]
Ref1 (100902704): aly/REF export factor 2 [K12881]
Cbp80 (100908919): nuclear cap-binding protein subunit 1 [K12882]
Cbp20 (100906368): nuclear cap-binding protein subunit 2 [K12883]
100902789: heterogeneous nuclear ribonucleoproteins A2/B1 [K12741]
100904587: heterogeneous nuclear ribonucleoprotein K-like [K12886]
SF2 (100903207): serine/arginine-rich splicing factor 1B [K12890]
100907227: probable splicing factor, arginine/serine-rich 4 [K12891]
100902945: serine/arginine-rich splicing factor 5 [K12893]
100905097: serine/arginine-rich splicing factor 5 isoform X2 [K12893]
100909202: serine/arginine-rich splicing factor 5 [K12893]
114828584: probable splicing factor, arginine/serine-rich 6 [K12896]
100903624: transformer-2 protein homolog beta [K12897]
108864920: serine/arginine-rich splicing factor 10 [K12900]
